CSF2RB
Organism: Ovis aries

Ligands in cell-cell communication lists:
1. CSF2 (Granulocyte-macrophage colony-stimulating factor): listed by ConnectomeDB2025; inferred from the human pair; PMID 10572088, 7957082, 8278375
2. IL3 (Interleukin-3): listed by ConnectomeDB2025; inferred from the human pair; PMID 1833064, 1730686, 1777419
3. IL5 (Interleukin-5): listed by ConnectomeDB2025; inferred from the human pair; PMID 11748263